Cholesterol metabolism in Eggerthella lenta 11C
Subsystem of AGORA2 Eggerthella lenta 11C, a genome-scale metabolic model of Eggerthella lenta 11C, version 2.01. It holds 5 reactions and 6 genes.

reaction | equation | compartment | EC | gene rule | PMID
Dimethylallyltranstransferase | Dimethylallyl diphosphate + Isopentenyl diphosphate => Geranyl diphosphate + Diphosphate | cytosol | 2.5.1.1 | - | -
Geranyltranstransferase | Geranyl diphosphate + Isopentenyl diphosphate => Farnesyl diphosphate + Diphosphate | cytosol | 2.5.1.10 | - | -
farnesyl-diphosphate:farnesyl-diphosphate farnesyltransferase (4,4-diapophytoene forming) | 2 Farnesyl diphosphate => Dehydrosqualene + 2 Diphosphate | cytosol | - | Eggerthella_lenta_11C.CDS.2506_CDS or Eggerthella_lenta_11C.CDS.2506 | -
Farnesyltranstransferase | Farnesyl diphosphate + Isopentenyl diphosphate => 2-trans,6-trans,10-trans-geranylgeranyl diphosphate(3-) + Diphosphate | cytosol | 2.5.1.29 | Eggerthella_lenta_11C.CDS.2735 or Eggerthella_lenta_11C.CDS.2735_CDS | -
Farnesyltranstransferase (Trans, Trans, Cis-Geranylgeranyl Diphosphate-Generating) | Farnesyl diphosphate + Isopentenyl diphosphate => Diphosphate + trans,trans,cis-Geranylgeranyl diphosphate | cytosol | 2.5.1.- | Eggerthella_lenta_11C.CDS.2693_CDS or Eggerthella_lenta_11C.CDS.2693 | -